Toluene degradation (SMP0515629)

Organism: Edwardsiella tarda ATCC 23685
Category: Metabolite Pathway / Metabolic
Propagated by homology from SMP0246278

Proteins
Methyltransferase; Crotonobetainyl-CoA:carnitine CoA-transferase; 3-oxoacyl-[acyl-carrier-protein] reductase; acetyl-CoA C-acetyltransferase

Genes in the diagram
dam, caiB, caiA, EDWATA_03142, fabG, EDWATA_02402

Compounds and other labels in the diagram
(Hydroxymethylphenyl)succinyl-CoA; Benzoyl-CoA; Benzoylsuccinyl-CoA; Coenzyme A; E-Phenylitaconyl-CoA; electron-transfer flavoprotein; Fumaric acid; Hydrogen Ion; NAD; NADH; Protein; Reduced electron-transfer flavoprotein; Succinate; Succinyl-CoA; Toluene; Water

Summary
Toluene degradation allows bacteria to use toluene, a common environmental pollutant, as both a carbon and energy source. Toluene enters the bacterial cell by passive diffusion due to its hydrophobic nature. Once within the cell, toluene undergoes a variety of enzymatic reactions. The first step is for the Gamma-Subunit of benzylsuccinate synthase to convert it into benzylsuccinate. This intermediate is then converted to Benzylsuccinyl-CoA by subunit of Benzylsuccinate CoA-transferases. Subsequently, Benzylsuccinyl-CoA undergoes a series of enzymatic reactions to form Benzoylsuccinyl-CoA, and finally benzoyl-CoA, which enters the benzoate degradation pathway, providing the bacteria with energy and carbon for growth and survival.